A KEGG organism pathway
Organism: Pectobacterium parmentieri RNS 08-42-1A (Prokaryotes > Bacteria > Enterobacteria > Pectobacterium)
Projected from a reference pathway through KEGG orthologs, so not all of it need apply to this organism.

Reactions:
* 5-Oxopentanoate <=> Glutarate. 5-Oxopentanoate + NAD+ + H2O <=> Glutarate + NADH + H+ (R02401, EC 1.2.1.20). Catalysed by succinate-semialdehyde dehydrogenase / glutarate-semialdehyde dehydrogenase: gabD (A8F97_05925).
* Crotonoyl-CoA => (S)-3-Hydroxybutanoyl-CoA. (S)-3-Hydroxybutanoyl-CoA <=> Crotonoyl-CoA + H2O (R03026, EC 4.2.1.17). Catalysed by 3-hydroxyacyl-CoA dehydrogenase / enoyl-CoA hydratase / 3-hydroxybutyryl-CoA epimerase: A8F97_11545; 3-hydroxyacyl-CoA dehydrogenase / enoyl-CoA hydratase / 3-hydroxybutyryl-CoA epimerase / enoyl-CoA isomerase: A8F97_20280.
* (S)-3-Hydroxybutanoyl-CoA <=> Acetoacetyl-CoA. (S)-3-Hydroxybutanoyl-CoA + NAD+ <=> Acetoacetyl-CoA + NADH + H+ (R01975, EC 1.1.1.35). Catalysed by 3-hydroxyacyl-CoA dehydrogenase / enoyl-CoA hydratase / 3-hydroxybutyryl-CoA epimerase: A8F97_11545; 3-hydroxyacyl-CoA dehydrogenase / enoyl-CoA hydratase / 3-hydroxybutyryl-CoA epimerase / enoyl-CoA isomerase: A8F97_20280.
* Acetoacetyl-CoA => Acetyl-CoA. 2 Acetyl-CoA <=> CoA + Acetoacetyl-CoA (R00238, EC 2.3.1.9). Catalysed by acetyl-CoA C-acetyltransferase: A8F97_02795.
* L-Lysine <=> D-Lysine (R00460, EC 5.1.1.10). Catalysed by amino-acid racemase: A8F97_02850.
* (R)-2-Hydroxyglutarate <=> 2-Oxoglutarate (R13036, EC 1.1.-.-). Catalysed by (R)-2-hydroxyglutarate dehydrogenase: A8F97_04855.
* [Dihydrolipoyllysine-residue succinyltransferase] S-glutaryldihydrolipoyllysine => Glutaryl-CoA. Glutaryl-CoA + Enzyme N6-(dihydrolipoyl)lysine <=> CoA + [Dihydrolipoyllysine-residue succinyltransferase] S-glutaryldihydrolipoyllysine (R02571, EC 2.3.1.61). Catalysed by 2-oxoglutarate dehydrogenase E2 component (dihydrolipoamide succinyltransferase): A8F97_03185.
* Enzyme N6-(dihydrolipoyl)lysine => Enzyme N6-(lipoyl)lysine. Enzyme N6-(dihydrolipoyl)lysine + NAD+ <=> Enzyme N6-(lipoyl)lysine + NADH + H+ (R07618, EC 1.8.1.4). Catalysed by dihydrolipoyl dehydrogenase: A8F97_22735.
* Cadaverine => 5-Aminopentanal. Cadaverine + 2-Oxoglutarate <=> 5-Aminopentanal + L-Glutamate (R12214, EC 2.6.1.82). Catalysed by putrescine aminotransferase: A8F97_09730.
* 5-Aminopentanal => 5-Aminopentanoate. 5-Aminopentanal + NAD+ + H2O <=> 5-Aminopentanoate + NADH + H+ (R12215, EC 1.2.1.19). Catalysed by aminobutyraldehyde dehydrogenase: A8F97_09735.
* Acetoacetate + Butanoyl-CoA => Acetoacetyl-CoA. Butanoyl-CoA + Acetoacetate <=> Butanoic acid + Acetoacetyl-CoA (R01365, EC 2.8.3.9). Catalysed by acetate CoA/acetoacetate CoA-transferase alpha subunit: A8F97_02805; acetate CoA/acetoacetate CoA-transferase beta subunit: A8F97_02800.
* D-Lysine <=> 6-Amino-2-oxohexanoate. D-Lysine + 2-Oxo acid <=> 6-Amino-2-oxohexanoate + D-Amino acid (R02851, EC 2.6.1.21). Catalysed by D-alanine transaminase: A8F97_11850.

Name of this pathway: Lysine degradation - Pectobacterium parmentieri RNS 08-42-1A
KEGG pathway ppar00310
Class: Metabolism > Amino acid metabolism
